# Biotin metabolism - Pseudomonas monteilii SB3078
KEGG pathway pmon00780
Organism: Pseudomonas monteilii SB3078 (Prokaryotes > Bacteria > other Gammaproteobacteria > Pseudomonas)
Derived from the reference map by orthology, which does not show that the pathway is active here.
Class: Metabolism > Metabolism of cofactors and vitamins

Biotin biosynthesis, pimeloyl-ACP/CoA => biotin (module M00123, complete in this genome)
1. Pimeloyl-[acyl-carrier protein] => 8-Amino-7-oxononanoate. Pimeloyl-[acyl-carrier protein] + L-Alanine <=> 8-Amino-7-oxononanoate + Acyl-carrier protein + CO2 (R10124, EC 2.3.1.47). Catalysed by 8-amino-7-oxononanoate synthase: X969_00120.
2. New starting compound: Pimeloyl-CoA => 8-Amino-7-oxononanoate. Pimeloyl-CoA + L-Alanine <=> 8-Amino-7-oxononanoate + CoA + CO2 (R03210, EC 2.3.1.47). Catalysed by 8-amino-7-oxononanoate synthase: X969_00120.
3. 8-Amino-7-oxononanoate => 7,8-Diaminononanoate. S-Adenosyl-L-methionine + 8-Amino-7-oxononanoate <=> S-Adenosyl-4-methylthio-2-oxobutanoate + 7,8-Diaminononanoate (R03231, EC 2.6.1.62). Catalysed by adenosylmethionine---8-amino-7-oxononanoate aminotransferase: X969_23845.
4. 7,8-Diaminononanoate => Dethiobiotin. ATP + 7,8-Diaminononanoate + CO2 <=> ADP + Orthophosphate + Dethiobiotin (R03182, EC 6.3.3.3). Catalysed by dethiobiotin synthetase: X969_00135.
5. Dethiobiotin => Biotin. Dethiobiotin + Sulfur donor + 2 S-Adenosyl-L-methionine + 2 e- + 2 H+ <=> Biotin + 2 L-Methionine + 2 5'-Deoxyadenosine (R01078, EC 2.8.1.6). Catalysed by biotin synthase: X969_00115.

Pimeloyl-ACP biosynthesis, BioC-BioH pathway, malonyl-ACP => pimeloyl-ACP (module M00572, partly present)
1. Malonyl-[acyl-carrier protein] => Malonyl-[acp] methyl ester. S-Adenosyl-L-methionine + Malonyl-[acyl-carrier protein] <=> S-Adenosyl-L-homocysteine + Malonyl-[acp] methyl ester (R09543, EC 2.1.1.197). Catalysed by malonyl-CoA O-methyltransferase: X969_00130.
2. Malonyl-[acp] methyl ester => 3-Ketoglutaryl-[acp] methyl ester. Malonyl-[acp] methyl ester + Malonyl-[acyl-carrier protein] <=> 3-Ketoglutaryl-[acp] methyl ester + CO2 + Acyl-carrier protein (R10115, EC 2.3.1.179, 2.3.1.41). Catalysed by 3-oxoacyl-[acyl-carrier-protein] synthase I: X969_17095; 3-oxoacyl-[acyl-carrier-protein] synthase II: X969_10150, X969_10155, X969_05710.
3. 3-Ketoglutaryl-[acp] methyl ester => 3-Hydroxyglutaryl-[acp] methyl ester. 3-Ketoglutaryl-[acp] methyl ester + NADPH + H+ <=> 3-Hydroxyglutaryl-[acp] methyl ester + NADP+ (R10116, EC 1.1.1.100). Catalysed by 3-oxoacyl-[acyl-carrier protein] reductase: X969_01335, X969_08685, fabG (X969_05700), X969_10165, X969_05405.
4. 3-Hydroxyglutaryl-[acp] methyl ester => Enoylglutaryl-[acp] methyl ester. 3-Hydroxyglutaryl-[acp] methyl ester <=> Enoylglutaryl-[acp] methyl ester + H2O (R10117, EC 4.2.1.59). Catalysed by 3-hydroxyacyl-[acyl-carrier-protein] dehydratase: X969_04160.
5. Enoylglutaryl-[acp] methyl ester => Glutaryl-[acp] methyl ester. Reaction R10118. No gene is listed for this step.
6. Glutaryl-[acp] methyl ester => 3-Ketopimeloyl-[acp] methyl ester. Glutaryl-[acp] methyl ester + Malonyl-[acyl-carrier protein] <=> 3-Ketopimeloyl-[acp] methyl ester + CO2 + Acyl-carrier protein (R10119, EC 2.3.1.179, 2.3.1.41). Catalysed by 3-oxoacyl-[acyl-carrier-protein] synthase I: X969_17095; 3-oxoacyl-[acyl-carrier-protein] synthase II: X969_10150, X969_10155, X969_05710.
7. 3-Ketopimeloyl-[acp] methyl ester => 3-Hydroxypimeloyl-[acp] methyl ester. 3-Ketopimeloyl-[acp] methyl ester + NADPH + H+ <=> 3-Hydroxypimeloyl-[acp] methyl ester + NADP+ (R10120, EC 1.1.1.100). Catalysed by 3-oxoacyl-[acyl-carrier protein] reductase: X969_01335, X969_08685, fabG, X969_10165, X969_05405.
8. 3-Hydroxypimeloyl-[acp] methyl ester => Enoylpimeloyl-[acp] methyl ester. 3-Hydroxypimeloyl-[acp] methyl ester <=> Enoylpimeloyl-[acp] methyl ester + H2O (R10121, EC 4.2.1.59). Catalysed by 3-hydroxyacyl-[acyl-carrier-protein] dehydratase: X969_04160.
9. Enoylpimeloyl-[acp] methyl ester => Pimeloyl-[acyl-carrier protein] methyl ester. Reaction R10122. No gene is listed for this step.
10. Pimeloyl-[acyl-carrier protein] methyl ester => Pimeloyl-[acyl-carrier protein]. Pimeloyl-[acyl-carrier protein] methyl ester + H2O <=> Pimeloyl-[acyl-carrier protein] + Methanol (R09725, EC 3.1.1.85). Catalysed by pimeloyl-[acyl-carrier protein] methyl ester esterase: X969_00125.

Further reactions
- 8-Amino-7-(carboxyamino)nonanoate => Dethiobiotin. 8-Amino-7-(carboxyamino)nonanoate + ATP <=> Dethiobiotin + ADP + Orthophosphate (R12934, EC 6.3.3.3). Catalysed by dethiobiotin synthetase: X969_00135.
- Biotin => Biotinyl-5'-AMP. ATP + Biotin <=> Diphosphate + Biotinyl-5'-AMP (R01074, EC 6.3.4.15). Catalysed by BirA family transcriptional regulator, biotin operon repressor / biotin---[acetyl-CoA-carboxylase] ligase: X969_00580.
- Biotinyl-5'-AMP => Holo-[carboxylase]. Biotinyl-5'-AMP + Apo-[carboxylase] <=> AMP + Holo-[carboxylase] (R05145, EC 6.3.4.15). Catalysed by BirA family transcriptional regulator, biotin operon repressor / biotin---[acetyl-CoA-carboxylase] ligase: X969_00580.

Modules complete in this genome
- Biotin biosynthesis, pimeloyl-ACP/CoA => biotin (M00123)
